Organism: Francisella tularensis subsp. novicida U112. Proteins placed by automatic annotation (unreviewed entries).

Sub-pathway: L-isoleucine from 2-oxobutanoate
Step 1 of 4: acetolactate synthase (EC 2.2.1.6). Genes: ilvB (FTN_1042, A0Q6R4)
  2 pyruvate + H(+) = (2S)-2-acetolactate + CO2 [RHEA:25249]
Step 2 of 4: ketol-acid reductoisomerase (NADP(+)) (EC 1.1.1.86); ketol-acid reductoisomerase [NAD(P)(+)] (EC 1.1.1.383). Genes: ilvC (FTN_1040, A0Q6R2)
  (2R)-2,3-dihydroxy-3-methylbutanoate + NADP(+) = (2S)-2-acetolactate + NADPH + H(+) [RHEA:22068]
Step 4 of 4: branched-chain-amino-acid transaminase (EC 2.6.1.42). Genes: ilvE (FTN_0063, A0Q409)
  L-isoleucine + 2-oxoglutarate = (S)-3-methyl-2-oxopentanoate + L-glutamate [RHEA:24801]
  L-valine + 2-oxoglutarate = 3-methyl-2-oxobutanoate + L-glutamate [RHEA:24813]
  L-leucine + 2-oxoglutarate = 4-methyl-2-oxopentanoate + L-glutamate [RHEA:18321]

Pathway: L-isoleucine biosynthesis (amino-acid biosynthesis) in Francisella tularensis subsp. novicida U112.
